A KEGG organism pathway
Organism: Serratia proteamaculans (Prokaryotes > Bacteria > Enterobacteria > Serratia)
The steps and any description are KEGG's general ones. This genome's genes are matched to them by orthology.

Genes
Spro_4524: preprotein translocase, SecY subunit [K03076]
Spro_0271: preprotein translocase, SecE subunit [K03073]
Spro_0486: preprotein translocase, SecG subunit [K03075]
Spro_1063: protein-export membrane protein SecD [K03072]
Spro_1064: protein-export membrane protein SecF [K03074]
Spro_1062: preprotein translocase, YajC subunit [K03210]
Spro_0028: 60 kDa inner membrane insertion protein [K03217]
Spro_0770: preprotein translocase, SecA subunit [K03070; EC 7.4.2.8]
Spro_4816: protein-export protein SecB [K03071]
Spro_0769: secretion monitor family proten [K13301]
Spro_0851: signal recognition particle protein [K03106; EC 3.6.5.4]
ffs (Spro_R0041): SRP RNA; RNA component of signal recognition particle [K01983]
Spro_0221: signal recognition particle-docking protein FtsY [K03110]
Spro_0251: twin-arginine translocation protein, TatA/E family subunit [K03116]
Spro_0252: twin-arginine translocation protein, TatB subunit [K03117]
Spro_0253: Sec-independent protein translocase, TatC subunit [K03118]
Spro_1194: twin-arginine translocation protein, TatA/E family subunit [K03425]
Spro_3670: signal peptidase I [K03100; EC 3.4.21.89]
Spro_0699: lipoprotein signal peptidase [K03101; EC 3.4.23.36]

Name of this pathway: Protein export - Serratia proteamaculans
KEGG pathway spe03060
Class: Genetic Information Processing > Folding, sorting and degradation
